Organism: Vagococcus penaei. Proteins placed by automatic annotation (unreviewed entries).

Sub-pathway: (S)-dihydroorotate from bicarbonate
Step 1 of 3: carbamoyl-phosphate synthase (glutamine-hydrolyzing) (EC 6.3.5.5); glutaminase (EC 3.5.1.2). Genes: carA (BW732_00440, A0A1Q2D3C7)
  hydrogencarbonate + L-glutamine + 2 ATP + H2O = carbamoyl phosphate + L-glutamate + 2 ADP + phosphate + 2 H(+) [RHEA:18633]
  L-glutamine + H2O = L-glutamate + NH4(+) [RHEA:15889]
Step 1 of 3: carbamoyl-phosphate synthase (glutamine-hydrolyzing) (EC 6.3.5.5); carbamoyl-phosphate synthase (ammonia) (EC 6.3.4.16). Genes: carB (BW732_00445, A0A1Q2D3D0)
  hydrogencarbonate + L-glutamine + 2 ATP + H2O = carbamoyl phosphate + L-glutamate + 2 ADP + phosphate + 2 H(+) [RHEA:18633]
  hydrogencarbonate + NH4(+) + 2 ATP = carbamoyl phosphate + 2 ADP + phosphate + 2 H(+) [RHEA:18029]
Step 2 of 3: aspartate carbamoyltransferase (EC 2.1.3.2). Genes: pyrB (BW732_00430, A0A1Q2D3C9)
  carbamoyl phosphate + L-aspartate = N-carbamoyl-L-aspartate + phosphate + H(+) [RHEA:20013]
Step 3 of 3: dihydroorotase (EC 3.5.2.3). Genes: pyrC (BW732_00435, A0A1Q2D399)
  (S)-dihydroorotate + H2O = N-carbamoyl-L-aspartate + H(+) [RHEA:24296]

Sub-pathway: orotate from (S)-dihydroorotate (NAD(+) route)
Step 1 of 1: dihydroorotate dehydrogenase (NAD(+)) (EC 1.3.1.14). Genes: pyrD (BW732_00455, A0A1Q2D398)
  (S)-dihydroorotate + NAD(+) = orotate + NADH + H(+) [RHEA:13513]
  (S)-dihydroorotate + A = orotate + AH2 [RHEA:18073]

Sub-pathway: UMP from orotate
Step 1 of 2: orotate phosphoribosyltransferase (EC 2.4.2.10). Genes: pyrE (BW732_00465, A0A1Q2D395)
  orotidine 5'-phosphate + diphosphate = orotate + 5-phospho-alpha-D-ribose 1-diphosphate [RHEA:10380]
Step 2 of 2: orotidine-5'-phosphate decarboxylase (EC 4.1.1.23). Genes: pyrF (BW732_00460, A0A1Q2D3F0)
  orotidine 5'-phosphate + H(+) = UMP + CO2 [RHEA:11596]

Not placed at a step:
Other members. Genes: pyrK (BW732_00450, A0A1Q2D396)

Pathway: UMP biosynthesis via de novo pathway (pyrimidine metabolism) in Vagococcus penaei.
